Heme O biosynthesis in Rhizobium esperanzae

Class: Porphyrin-containing compound metabolism. Proteins placed by automatic annotation (unreviewed entries).

Sub-pathway: heme O from protoheme
Step 1 of 1: heme o synthase (EC 2.5.1.141). Genes: ctaB (GGE15_001969, A0A7W6UI99)
  heme b + (2E,6E)-farnesyl diphosphate + H2O = Fe(II)-heme o + diphosphate [RHEA:28070]
